2-deoxy-D-ribose 1-phosphate degradation in Aspergillus chevalieri

Class: Carbohydrate degradation. Proteins placed by automatic annotation (unreviewed entries).

Sub-pathway: D-glyceraldehyde 3-phosphate and acetaldehyde from 2-deoxy-alpha-D-ribose 1-phosphate
Step 2 of 2: deoxyribose-phosphate aldolase (EC 4.1.2.4). Genes: ACHE_70419S (A0A7R7VVK9), ACHE_70853A (A0A7R7VWE6)
  2-deoxy-D-ribose 5-phosphate = D-glyceraldehyde 3-phosphate + acetaldehyde [RHEA:12821]

Not placed at a step:
Other members. Genes: ACHE_30811S (A0A7R7ZMP0)
